# Fatty acid elongation - Photinus pyralis (common eastern firefly)
KEGG pathway ppyr00062
Organism: Photinus pyralis (common eastern firefly) (Eukaryotes > Animals > Insects > Coleoptera)
The steps and any description are KEGG's general ones. This genome's genes are matched to them by orthology.
Class: Metabolism > Lipid metabolism

[Fatty acid elongation in mitochondria (module M00085, complete in this genome)]
(1) Acyl-CoA + Acetyl-CoA => 3-Oxoacyl-CoA. Acyl-CoA + Acetyl-CoA <=> CoA + 3-Oxoacyl-CoA (R00391, EC 2.3.1.16). Catalysed by acetyl-CoA acyltransferase 2: 116170798, 116170807; acetyl-CoA acyltransferase: Mtpbeta (116168318).
(2) 3-Oxoacyl-CoA <=> (3S)-3-Hydroxyacyl-CoA. (3S)-3-Hydroxyacyl-CoA + NAD+ <=> 3-Oxoacyl-CoA + NADH + H+ (R01778, EC 1.1.1.211, 1.1.1.35). Catalysed by 3-hydroxyacyl-CoA dehydrogenase: 116177691, 116177692; enoyl-CoA hydratase / long-chain 3-hydroxyacyl-CoA dehydrogenase: Mtpalpha (116170876).
(3) (3S)-3-Hydroxyacyl-CoA <=> trans-2,3-Dehydroacyl-CoA. (3S)-3-Hydroxyacyl-CoA <=> trans-2,3-Dehydroacyl-CoA + H2O (R02685, EC 4.2.1.17). Catalysed by enoyl-CoA hydratase: Echs1 (116178873); enoyl-CoA hydratase / long-chain 3-hydroxyacyl-CoA dehydrogenase: Mtpalpha.
(4) trans-2,3-Dehydroacyl-CoA => Acyl-CoA. Reaction R07162. No gene is listed for this step.
(5) From the substrate of step 1: Butanoyl-CoA + Acetyl-CoA => 3-Oxohexanoyl-CoA. Acetyl-CoA + Butanoyl-CoA <=> CoA + 3-Oxohexanoyl-CoA (R01177, EC 2.3.1.16). Catalysed by acetyl-CoA acyltransferase 2: 116170798, 116170807; acetyl-CoA acyltransferase: Mtpbeta.
(6) 3-Oxohexanoyl-CoA <=> (S)-Hydroxyhexanoyl-CoA. (S)-Hydroxyhexanoyl-CoA + NAD+ <=> 3-Oxohexanoyl-CoA + NADH + H+ (R04748, EC 1.1.1.211, 1.1.1.35). Catalysed by 3-hydroxyacyl-CoA dehydrogenase: 116177691, 116177692; enoyl-CoA hydratase / long-chain 3-hydroxyacyl-CoA dehydrogenase: Mtpalpha.
(7) (S)-Hydroxyhexanoyl-CoA <=> trans-Hex-2-enoyl-CoA. (S)-Hydroxyhexanoyl-CoA <=> trans-Hex-2-enoyl-CoA + H2O (R04749, EC 4.2.1.17). Catalysed by enoyl-CoA hydratase: Echs1; enoyl-CoA hydratase / long-chain 3-hydroxyacyl-CoA dehydrogenase: Mtpalpha.
(8) trans-Hex-2-enoyl-CoA => Hexanoyl-CoA. Reaction R06985. No gene is listed for this step.
(9) Hexanoyl-CoA + Acetyl-CoA => 3-Oxooctanoyl-CoA. Hexanoyl-CoA + Acetyl-CoA <=> CoA + 3-Oxooctanoyl-CoA (R04747, EC 2.3.1.16). Catalysed by acetyl-CoA acyltransferase 2: 116170798, 116170807; acetyl-CoA acyltransferase: Mtpbeta.
(10) 3-Oxooctanoyl-CoA <=> (S)-3-Hydroxyoctanoyl-CoA. (S)-3-Hydroxyoctanoyl-CoA + NAD+ <=> 3-Oxooctanoyl-CoA + NADH + H+ (R04745, EC 1.1.1.211, 1.1.1.35). Catalysed by 3-hydroxyacyl-CoA dehydrogenase: 116177691, 116177692; enoyl-CoA hydratase / long-chain 3-hydroxyacyl-CoA dehydrogenase: Mtpalpha.
(11) (S)-3-Hydroxyoctanoyl-CoA <=> trans-Oct-2-enoyl-CoA. (S)-3-Hydroxyoctanoyl-CoA <=> trans-Oct-2-enoyl-CoA + H2O (R04746, EC 4.2.1.17). Catalysed by enoyl-CoA hydratase: Echs1; enoyl-CoA hydratase / long-chain 3-hydroxyacyl-CoA dehydrogenase: Mtpalpha.
(12) trans-Oct-2-enoyl-CoA => Octanoyl-CoA. Reaction R03776. No gene is listed for this step.
(13) Octanoyl-CoA + Acetyl-CoA => 3-Oxodecanoyl-CoA. Octanoyl-CoA + Acetyl-CoA <=> CoA + 3-Oxodecanoyl-CoA (R03778, EC 2.3.1.16). Catalysed by acetyl-CoA acyltransferase 2: 116170798, 116170807; acetyl-CoA acyltransferase: Mtpbeta.
(14) 3-Oxodecanoyl-CoA <=> (S)-Hydroxydecanoyl-CoA. (S)-Hydroxydecanoyl-CoA + NAD+ <=> 3-Oxodecanoyl-CoA + NADH + H+ (R04743, EC 1.1.1.211, 1.1.1.35). Catalysed by 3-hydroxyacyl-CoA dehydrogenase: 116177691, 116177692; enoyl-CoA hydratase / long-chain 3-hydroxyacyl-CoA dehydrogenase: Mtpalpha.
(15) (S)-Hydroxydecanoyl-CoA <=> trans-Dec-2-enoyl-CoA. (S)-Hydroxydecanoyl-CoA <=> trans-Dec-2-enoyl-CoA + H2O (R04744, EC 4.2.1.17). Catalysed by enoyl-CoA hydratase: Echs1; enoyl-CoA hydratase / long-chain 3-hydroxyacyl-CoA dehydrogenase: Mtpalpha.
(16) trans-Dec-2-enoyl-CoA => Decanoyl-CoA. Reaction R04753. No gene is listed for this step.
(17) Decanoyl-CoA + Acetyl-CoA => 3-Oxododecanoyl-CoA. Decanoyl-CoA + Acetyl-CoA <=> CoA + 3-Oxododecanoyl-CoA (R04742, EC 2.3.1.16). Catalysed by acetyl-CoA acyltransferase 2: 116170798, 116170807; acetyl-CoA acyltransferase: Mtpbeta.
(18) 3-Oxododecanoyl-CoA <=> (S)-3-Hydroxydodecanoyl-CoA. (S)-3-Hydroxydodecanoyl-CoA + NAD+ <=> 3-Oxododecanoyl-CoA + NADH + H+ (R04741, EC 1.1.1.211, 1.1.1.35). Catalysed by 3-hydroxyacyl-CoA dehydrogenase: 116177691, 116177692; enoyl-CoA hydratase / long-chain 3-hydroxyacyl-CoA dehydrogenase: Mtpalpha.
(19) (S)-3-Hydroxydodecanoyl-CoA <=> 2-trans-Dodecenoyl-CoA. (S)-3-Hydroxydodecanoyl-CoA <=> 2-trans-Dodecenoyl-CoA + H2O (R04170, EC 4.2.1.17). Catalysed by enoyl-CoA hydratase: Echs1; enoyl-CoA hydratase / long-chain 3-hydroxyacyl-CoA dehydrogenase: Mtpalpha.
(20) 2-trans-Dodecenoyl-CoA => Lauroyl-CoA. Reaction R03856. No gene is listed for this step.
(21) Lauroyl-CoA + Acetyl-CoA => 3-Oxotetradecanoyl-CoA. Lauroyl-CoA + Acetyl-CoA <=> CoA + 3-Oxotetradecanoyl-CoA (R03858, EC 2.3.1.16). Catalysed by acetyl-CoA acyltransferase 2: 116170798, 116170807; acetyl-CoA acyltransferase: Mtpbeta.
(22) 3-Oxotetradecanoyl-CoA <=> (S)-3-Hydroxytetradecanoyl-CoA. (S)-3-Hydroxytetradecanoyl-CoA + NAD+ <=> 3-Oxotetradecanoyl-CoA + NADH (R04739, EC 1.1.1.211, 1.1.1.35). Catalysed by 3-hydroxyacyl-CoA dehydrogenase: 116177691, 116177692; enoyl-CoA hydratase / long-chain 3-hydroxyacyl-CoA dehydrogenase: Mtpalpha.
(23) (S)-3-Hydroxytetradecanoyl-CoA <=> trans-Tetradec-2-enoyl-CoA. (S)-3-Hydroxytetradecanoyl-CoA <=> trans-Tetradec-2-enoyl-CoA + H2O (R04740, EC 4.2.1.17). Catalysed by enoyl-CoA hydratase: Echs1; enoyl-CoA hydratase / long-chain 3-hydroxyacyl-CoA dehydrogenase: Mtpalpha.
(24) trans-Tetradec-2-enoyl-CoA => Tetradecanoyl-CoA. Reaction R03989. No gene is listed for this step.
(25) Tetradecanoyl-CoA + Acetyl-CoA => 3-Oxopalmitoyl-CoA. Tetradecanoyl-CoA + Acetyl-CoA <=> CoA + 3-Oxopalmitoyl-CoA (R03991, EC 2.3.1.16). Catalysed by acetyl-CoA acyltransferase 2: 116170798, 116170807; acetyl-CoA acyltransferase: Mtpbeta.
(26) 3-Oxopalmitoyl-CoA <=> (S)-3-Hydroxyhexadecanoyl-CoA. (S)-3-Hydroxyhexadecanoyl-CoA + NAD+ <=> 3-Oxopalmitoyl-CoA + NADH + H+ (R04737, EC 1.1.1.211, 1.1.1.35). Catalysed by 3-hydroxyacyl-CoA dehydrogenase: 116177691, 116177692; enoyl-CoA hydratase / long-chain 3-hydroxyacyl-CoA dehydrogenase: Mtpalpha.
(27) (S)-3-Hydroxyhexadecanoyl-CoA <=> trans-Hexadec-2-enoyl-CoA. (S)-3-Hydroxyhexadecanoyl-CoA <=> trans-Hexadec-2-enoyl-CoA + H2O (R04738, EC 4.2.1.17). Catalysed by enoyl-CoA hydratase: Echs1; enoyl-CoA hydratase / long-chain 3-hydroxyacyl-CoA dehydrogenase: Mtpalpha.
(28) trans-Hexadec-2-enoyl-CoA => Palmitoyl-CoA. Reaction R01278. No gene is listed for this step.

[Further reactions]
- Palmitoyl-CoA => Hexadecanoic acid. Palmitoyl-CoA + H2O <=> CoA + Hexadecanoic acid (R01274, EC 3.1.2.22). Catalysed by palmitoyl-protein thioesterase: 116160423, 116166004, 116170514, 116174570, 116175042, 116179027, 116181720.
- Malonyl-CoA + Very-long-chain acyl-CoA => Very-long-chain 3-oxoacyl-CoA. Very-long-chain acyl-CoA + Malonyl-CoA <=> Very-long-chain 3-oxoacyl-CoA + CO2 + CoA (R10825, EC 2.3.1.199). Catalysed by elongation of very long chain fatty acids protein 6: Baldspot (116172327); elongation of very long chain fatty acids protein 1: 116169709; elongation of very long chain fatty acids protein 4: 116165080, 116176377; elongation of very long chain fatty acids protein 7: 116160044, 116175686, 116176376, 116176735.
- Very-long-chain 3-oxoacyl-CoA => Very-long-chain (3R)-3-hydroxyacyl-CoA. Very-long-chain (3R)-3-hydroxyacyl-CoA + NADP+ <=> Very-long-chain 3-oxoacyl-CoA + NADPH + H+ (R10826, EC 1.1.1.330). Catalysed by 17beta-estradiol 17-dehydrogenase / very-long-chain 3-oxoacyl-CoA reductase: spidey (116165914).
- Very-long-chain (3R)-3-hydroxyacyl-CoA => Very-long-chain trans-2,3-dehydroacyl-CoA. Very-long-chain (3R)-3-hydroxyacyl-CoA <=> Very-long-chain trans-2,3-dehydroacyl-CoA + H2O (R10827, EC 4.2.1.134). Catalysed by very-long-chain (3R)-3-hydroxyacyl-CoA dehydratase: Hacd2 (116162971), Hacd1 (116170379).
- Very-long-chain trans-2,3-dehydroacyl-CoA => Long-chain acyl-CoA. Very-long-chain acyl-CoA + NADP+ <=> Very-long-chain trans-2,3-dehydroacyl-CoA + NADPH + H+ (R10828, EC 1.3.1.93). Catalysed by very-long-chain enoyl-CoA reductase: Sc2 (116166007).

[Modules complete in this genome]
- Fatty acid elongation in endoplasmic reticulum (M00415)
- Fatty acid elongation in mitochondria (M00085)
